# Valine, leucine and isoleucine degradation - Halorussus vallis
KEGG pathway haxy00280
Organism: Halorussus vallis (Prokaryotes > Archaea > Methanobacteriota > Halorussus)
Projected from a reference pathway through KEGG orthologs, so not all of it need apply to this organism.
Class: Metabolism > Amino acid metabolism

Propanoyl-CoA metabolism, propanoyl-CoA => succinyl-CoA (module M00741, complete in this genome):
Step 1: Propanoyl-CoA => (S)-Methylmalonyl-CoA. ATP + Propanoyl-CoA + HCO3- <=> ADP + Orthophosphate + (S)-Methylmalonyl-CoA (R01859, EC 6.4.1.3). Catalysed by acetyl-CoA/propionyl-CoA/long-chain acyl-CoA carboxylase, biotin carboxylase, biotin carboxyl carrier protein: NGM07_05305; acetyl-CoA/propionyl-CoA carboxylase carboxyl transferase subunit: NGM07_05350; acetyl-CoA/propionyl-CoA carboxylase, PccX subunit: NGM07_05345.
Step 2: (S)-Methylmalonyl-CoA <=> (R)-Methylmalonyl-CoA. (R)-Methylmalonyl-CoA <=> (S)-Methylmalonyl-CoA (R02765, EC 5.1.99.1). Catalysed by methylmalonyl-CoA/ethylmalonyl-CoA epimerase: NGM07_01235, mce (NGM07_16995).
Step 3: (R)-Methylmalonyl-CoA <=> Succinyl-CoA (R00833, EC 5.4.99.2). Catalysed by methylmalonyl-CoA mutase, N-terminal domain: NGM07_17055, NGM07_19495; methylmalonyl-CoA mutase, C-terminal domain: NGM07_00625.

Further reactions:
L-Leucine <=> 4-Methyl-2-oxopentanoate. L-Leucine + 2-Oxoglutarate <=> 4-Methyl-2-oxopentanoate + L-Glutamate (R01090, EC 2.6.1.42). Catalysed by branched-chain amino acid aminotransferase: NGM07_13005, NGM07_17795.
Enzyme N6-(dihydrolipoyl)lysine => Enzyme N6-(lipoyl)lysine. Enzyme N6-(dihydrolipoyl)lysine + NAD+ <=> Enzyme N6-(lipoyl)lysine + NADH + H+ (R07618, EC 1.8.1.4). Catalysed by dihydrolipoyl dehydrogenase: lpdA (NGM07_12165).
3-Methylbutanoyl-CoA => 3-Methylcrotonyl-CoA. 3-Methylbutanoyl-CoA + FAD <=> 3-Methylcrotonyl-CoA + FADH2 (R04095, EC 1.3.8.7). Catalysed by acyl-CoA dehydrogenase: NGM07_03980.
(S)-2-Methylbutanoyl-CoA => 2-Methylbut-2-enoyl-CoA. (S)-2-Methylbutanoyl-CoA + Acceptor <=> 2-Methylbut-2-enoyl-CoA + Reduced acceptor (R03172, EC 1.3.8.7). Catalysed by acyl-CoA dehydrogenase: NGM07_03980.
2-Methylacetoacetyl-CoA => Propanoyl-CoA + Acetyl-CoA. Propanoyl-CoA + Acetyl-CoA <=> CoA + 2-Methylacetoacetyl-CoA (R00927, EC 2.3.1.16). Catalysed by acetyl-CoA acyltransferase: NGM07_09910.
Acetyl-CoA <=> Acetoacetyl-CoA. 2 Acetyl-CoA <=> CoA + Acetoacetyl-CoA (R00238, EC 2.3.1.16, 2.3.1.9). Catalysed by acetyl-CoA C-acetyltransferase: NGM07_02075, NGM07_03585, NGM07_12705, NGM07_22815, NGM07_03800; acetyl-CoA acyltransferase: NGM07_09910.
Acetyl-CoA + Acetoacetyl-CoA => (S)-3-Hydroxy-3-methylglutaryl-CoA. (S)-3-Hydroxy-3-methylglutaryl-CoA + CoA <=> Acetyl-CoA + H2O + Acetoacetyl-CoA (R01978, EC 2.3.3.10). Catalysed by hydroxymethylglutaryl-CoA synthase: NGM07_03590, hmgB (NGM07_06290).
2-Methylpropanoyl-CoA => 2-Methylprop-2-enoyl-CoA. 2-Methylpropanoyl-CoA + Acceptor <=> 2-Methylprop-2-enoyl-CoA + Reduced acceptor (R02661, EC 1.3.8.7). Catalysed by acyl-CoA dehydrogenase: NGM07_03980.
(S)-Methylmalonate semialdehyde => Methylmalonate. (S)-Methylmalonate semialdehyde + NAD+ + H2O <=> Methylmalonate + NADH + H+ (R03869, EC 1.2.1.3). Catalysed by aldehyde dehydrogenase (NAD+): NGM07_02830, NGM07_09865, NGM07_20185, NGM07_21650, NGM07_21730, NGM07_22515.
L-Valine <=> 3-Methyl-2-oxobutanoic acid. L-Valine + 2-Oxoglutarate <=> 3-Methyl-2-oxobutanoic acid + L-Glutamate (R01214, EC 2.6.1.42). Catalysed by branched-chain amino acid aminotransferase: NGM07_13005, NGM07_17795.
2-Methyl-3-oxopropanoate => Propanoyl-CoA. 2-Methyl-3-oxopropanoate + CoA + NAD+ <=> Propanoyl-CoA + CO2 + NADH + H+ (R00922, EC 1.2.1.27). Catalysed by malonate-semialdehyde dehydrogenase (acetylating) / methylmalonate-semialdehyde dehydrogenase: NGM07_09880.
L-Isoleucine <=> (S)-3-Methyl-2-oxopentanoic acid. L-Isoleucine + 2-Oxoglutarate <=> (S)-3-Methyl-2-oxopentanoic acid + L-Glutamate (R02199, EC 2.6.1.42). Catalysed by branched-chain amino acid aminotransferase: NGM07_13005, NGM07_17795.
L-3-Aminoisobutanoate <=> (S)-Methylmalonate semialdehyde. L-3-Aminoisobutanoate + 2-Oxoglutarate <=> (S)-Methylmalonate semialdehyde + L-Glutamate (R04188, EC 2.6.1.22). Catalysed by 4-aminobutyrate aminotransferase / (S)-3-amino-2-methylpropionate transaminase / 5-aminovalerate transaminase: NGM07_09815.

Compounds on the reference map, across all species:
Acetyl-CoA; Thiamin diphosphate; Succinyl-CoA; Propanoyl-CoA; L-Leucine; 3-Methyl-2-oxobutanoic acid; Acetoacetate; L-Valine; 4-Methyl-2-oxopentanoate; Acetoacetyl-CoA; 2-Methyl-3-oxopropanoate; (S)-3-Hydroxy-3-methylglutaryl-CoA; L-Isoleucine; 2-Methylpropanoyl-CoA; (S)-3-Methyl-2-oxopentanoic acid; (S)-Methylmalonyl-CoA; (R)-3-Amino-2-methylpropanoate; (R)-Methylmalonyl-CoA; Methylmalonate; 3-Methylbutanoyl-CoA; 3-Methylcrotonyl-CoA; 3-Methylglutaconyl-CoA; L-3-Aminoisobutanoate; 2-Methylacetoacetyl-CoA; 2-Methylbut-2-enoyl-CoA; 2-Methylprop-2-enoyl-CoA; (2S,3S)-3-Hydroxy-2-methylbutanoyl-CoA; Branched chain fatty acid; 3-Hydroxyisovaleryl-CoA; (S)-3-Hydroxyisobutyryl-CoA; (S)-3-Hydroxyisobutyrate; (S)-Methylmalonate semialdehyde; Enzyme N6-(lipoyl)lysine; Enzyme N6-(dihydrolipoyl)lysine; 3-Methyl-1-hydroxybutyl-ThPP; [Dihydrolipoyllysine-residue (2-methylpropanoyl)transferase] S-(3-methylbutanoyl)dihydrolipoyllysine; 2-Methyl-1-hydroxypropyl-ThPP; [Dihydrolipoyllysine-residue (2-methylpropanoyl)transferase] S-(2-methylpropanoyl)dihydrolipoyllysine; 2-Methyl-1-hydroxybutyl-ThPP; [Dihydrolipoyllysine-residue (2-methylpropanoyl)transferase] S-(2-methylbutanoyl)dihydrolipoyllysine; (S)-2-Methylbutanoyl-CoA; 3-Hydroxyisovalerate

Modules complete in this genome:
Propanoyl-CoA metabolism, propanoyl-CoA => succinyl-CoA (M00741)

Related pathways:
Citrate cycle (TCA cycle); Pyrimidine metabolism; Valine, leucine and isoleucine biosynthesis; Propanoate metabolism; Terpenoid backbone biosynthesis
